# RNA biosynthesis > transcriptional regulation > MYB  transcription factor superfamily > transcription factor (MYB-related)

Organism: Petunia axillaris
Source: MapMan bin assignment (PLAZA 5.0)

Genes assigned to this bin (54):
Peaxi162Scf00003g00125, Peaxi162Scf00004g01918, Peaxi162Scf00013g00940, Peaxi162Scf00014g00715, Peaxi162Scf00015g00720, Peaxi162Scf00016g00712, Peaxi162Scf00016g00729, Peaxi162Scf00017g00219, Peaxi162Scf00025g03315, Peaxi162Scf00064g00056, Peaxi162Scf00064g00423, Peaxi162Scf00084g00092, Peaxi162Scf00119g00028, Peaxi162Scf00124g00012, Peaxi162Scf00136g00115, Peaxi162Scf00141g00622, Peaxi162Scf00160g01038, Peaxi162Scf00177g00124, Peaxi162Scf00217g00912, Peaxi162Scf00220g00025, Peaxi162Scf00266g00512, Peaxi162Scf00280g00098, Peaxi162Scf00280g01014, Peaxi162Scf00303g00015, Peaxi162Scf00304g00107,
Peaxi162Scf00334g00006, Peaxi162Scf00366g00045, Peaxi162Scf00366g00316, Peaxi162Scf00401g00025, Peaxi162Scf00454g00323, Peaxi162Scf00498g00013, Peaxi162Scf00519g00056, Peaxi162Scf00519g00059, Peaxi162Scf00519g00510, Peaxi162Scf00521g00814, Peaxi162Scf00526g00520, Peaxi162Scf00677g00011, Peaxi162Scf00677g00012, Peaxi162Scf00681g00412, Peaxi162Scf00681g00435, Peaxi162Scf00684g00036, Peaxi162Scf00689g00539, Peaxi162Scf00701g00031, Peaxi162Scf00725g00019, Peaxi162Scf00765g00015, Peaxi162Scf00786g00439, Peaxi162Scf00823g00016, Peaxi162Scf00931g00117, Peaxi162Scf00951g00332, Peaxi162Scf00957g00330,
Peaxi162Scf00995g00034, Peaxi162Scf01058g00154, Peaxi162Scf01083g00019, Peaxi162Scf01405g00013

Identifier: 15.5.2.2
Parent bin: RNA biosynthesis > transcriptional regulation > MYB  transcription factor superfamily
